# Protein translocation > plasmodesmata intercellular trafficking > regulatory protein (MPB2C)

Organism: Solanum lycopersicum
Source: MapMan bin assignment (PLAZA 5.0)

Genes assigned to this bin (1):
- Solyc03g114760.3

Identifier: 23.6.2
Parent bin: Protein translocation > plasmodesmata intercellular trafficking
